A KEGG organism pathway
Organism: Sphingomonas koreensis (Prokaryotes > Bacteria > Alphaproteobacteria > Sphingomonas)
Genes are placed on KEGG's reference pathway by orthology. The organism may not use every step.

Reaction sequence 1:
1) L-Serine <=> O-Acetyl-L-serine. L-Serine + Acetyl-CoA <=> O-Acetyl-L-serine + CoA (R00586, EC 2.3.1.30). Catalysed by serine O-acetyltransferase: BRX40_14160.
2) O-Acetyl-L-serine + Hydrogen sulfide => L-Cysteine. O-Acetyl-L-serine + Hydrogen sulfide <=> L-Cysteine + Acetate (R00897, EC 2.5.1.47). Catalysed by cysteine synthase: BRX40_18410, BRX40_19230.

Reaction sequence 2 (genes listed for only part of it):
1) L-Aspartate => 4-Phospho-L-aspartate. ATP + L-Aspartate <=> ADP + 4-Phospho-L-aspartate (R00480, EC 2.7.2.4). Catalysed by aspartate kinase: BRX40_05055.
2) 4-Phospho-L-aspartate => L-Aspartate 4-semialdehyde. L-Aspartate 4-semialdehyde + Orthophosphate + NADP+ <=> 4-Phospho-L-aspartate + NADPH + H+ (R02291, EC 1.2.1.11). Catalysed by aspartate-semialdehyde dehydrogenase: BRX40_16405.
3) L-Aspartate 4-semialdehyde <=> L-Homoserine. L-Homoserine + NAD+ <=> L-Aspartate 4-semialdehyde + NADH + H+ (R01773, EC 1.1.1.3). Catalysed by homoserine dehydrogenase: BRX40_01140. Alternatively: L-Homoserine + NADP+ <=> L-Aspartate 4-semialdehyde + NADPH + H+ (R01775, EC 1.1.1.3). Catalysed by homoserine dehydrogenase: BRX40_01140.
4) L-Homoserine <=> O-Succinyl-L-homoserine. Succinyl-CoA + L-Homoserine <=> CoA + O-Succinyl-L-homoserine (R01777, EC 2.3.1.46). Catalysed by homoserine O-acetyltransferase/O-succinyltransferase: BRX40_04180, BRX40_16650.
5) O-Succinyl-L-homoserine => L-Cystathionine. Reaction R03260. No gene is listed for this step.
6) From the product of step 3: L-Homoserine => O-Phospho-L-homoserine. Reaction R01771. No gene is listed for this step.
7) O-Phospho-L-homoserine => L-Cystathionine. Reaction R13363. No gene is listed for this step.
8) L-Cystathionine => L-Homocysteine. L-Cystathionine + H2O <=> L-Homocysteine + Ammonia + Pyruvate (R01286, EC 4.4.1.13). Catalysed by cysteine-S-conjugate beta-lyase: BRX40_08185, BRX40_12930.
9) L-Homocysteine => L-Methionine. 5-Methyltetrahydrofolate + L-Homocysteine <=> Tetrahydrofolate + L-Methionine (R00946, EC 2.1.1.13). Catalysed by 5-methyltetrahydrofolate--homocysteine methyltransferase: BRX40_09845, BRX40_09850. Alternatively: 5-Methyltetrahydropteroyltri-L-glutamate + L-Homocysteine <=> Tetrahydropteroyltri-L-glutamate + L-Methionine (R04405, EC 2.1.1.14). Catalysed by 5-methyltetrahydropteroyltriglutamate--homocysteine methyltransferase: BRX40_00020.

Reaction sequence 3 (genes listed for only part of it):
1) L-Methionine => S-Adenosyl-L-methionine. Orthophosphate + Diphosphate + S-Adenosyl-L-methionine <=> ATP + L-Methionine + H2O (R00177, EC 2.5.1.6). Catalysed by S-adenosylmethionine synthetase: BRX40_07040.
2) S-Adenosyl-L-methionine => S-Adenosyl-L-homocysteine. S-Adenosyl-L-methionine + DNA cytosine <=> S-Adenosyl-L-homocysteine + 5-Methylcytosine in DNA (R04858, EC 2.1.1.37). Catalysed by DNA (cytosine-5)-methyltransferase 1: BRX40_05810, BRX40_06050.
3) S-Adenosyl-L-homocysteine => L-Homocysteine. S-Adenosyl-L-homocysteine + H2O <=> Adenosine + L-Homocysteine (R00192, EC 3.13.2.1). Catalysed by adenosylhomocysteinase: BRX40_16330.
4) L-Serine + L-Homocysteine => L-Cystathionine. Reaction R01290. No gene is listed for this step.

Further reactions:
- 5'-Methylthioadenosine => S-Methyl-5-thio-D-ribose 1-phosphate. 5'-Methylthioadenosine + Orthophosphate <=> Adenine + S-Methyl-5-thio-D-ribose 1-phosphate (R01402, EC 2.4.2.28). Catalysed by 5'-methylthioadenosine phosphorylase: BRX40_07235; purine-nucleoside/S-methyl-5'-thioadenosine phosphorylase / adenosine deaminase: BRX40_07830.
- L-Methionine => Methanethiol. L-Methionine + H2O <=> Methanethiol + Ammonia + 2-Oxobutanoate (R00654, EC 4.4.1.11). Catalysed by methionine-gamma-lyase: BRX40_07825.
- L-Homoserine => O-Acetyl-L-homoserine. Acetyl-CoA + L-Homoserine <=> CoA + O-Acetyl-L-homoserine (R01776, EC 2.3.1.31). Catalysed by homoserine O-acetyltransferase/O-succinyltransferase: BRX40_04180, BRX40_16650.
- 2-Oxobutanoate <=> (S)-2-Aminobutanoate. (S)-2-Aminobutanoate + 2-Oxoglutarate <=> 2-Oxobutanoate + L-Glutamate (R10991, EC 2.6.1.42). Catalysed by branched-chain amino acid aminotransferase: BRX40_17580.
- (S)-2-Aminobutanoate => gamma-L-Glutamyl-L-2-aminobutyrate. ATP + L-Glutamate + (S)-2-Aminobutanoate <=> ADP + Orthophosphate + gamma-L-Glutamyl-L-2-aminobutyrate (R10993, EC 6.3.2.2). Catalysed by glutamate---cysteine ligase: BRX40_10790.
- O-Succinyl-L-homoserine => L-Homocysteine. O-Succinyl-L-homoserine + Hydrogen sulfide <=> L-Homocysteine + Succinate (R01288, EC 2.5.1.-). Catalysed by O-succinylhomoserine sulfhydrylase: BRX40_20510.
- L-Cysteine <=> Pyruvate. L-Cysteine + H2O <=> Hydrogen sulfide + Pyruvate + Ammonia (R00782, EC 4.4.1.13). Catalysed by cysteine-S-conjugate beta-lyase: BRX40_08185, BRX40_12930.
- 3-Sulfino-L-alanine => 3-Sulfinylpyruvate. 3-Sulfino-L-alanine + 2-Oxoglutarate <=> 3-Sulfinylpyruvate + L-Glutamate (R02619, EC 2.6.1.1). Catalysed by aspartate aminotransferase: BRX40_03810; aspartate aminotransferase: BRX40_06680.
- Mercaptopyruvate => Pyruvate. Mercaptopyruvate + Thioredoxin <=> Hydrogen sulfide + Pyruvate + Thioredoxin disulfide (R03105, EC 2.8.1.2). Catalysed by thiosulfate/3-mercaptopyruvate sulfurtransferase: sseA (BRX40_08190).
- L-Cysteine <=> Mercaptopyruvate. L-Cysteine + 2-Oxoglutarate <=> Mercaptopyruvate + Glutamate (R00896, EC 2.6.1.1). Catalysed by aspartate aminotransferase: BRX40_03810; aspartate aminotransferase: BRX40_06680.
- L-Cysteate <=> 3-Sulfopyruvate. L-Cysteate + 2-Oxoglutarate <=> 3-Sulfopyruvate + L-Glutamate (R02433, EC 2.6.1.1). Catalysed by aspartate aminotransferase: BRX40_03810; aspartate aminotransferase: BRX40_06680.
- L-Cystine => Thiocysteine. L-Cystine + H2O <=> Pyruvate + Ammonia + Thiocysteine (R02408, EC 4.4.1.13). Catalysed by cysteine-S-conjugate beta-lyase: BRX40_08185, BRX40_12930.
- L-Serine => Dehydroalanine. L-Serine <=> Dehydroalanine + H2O (R00590, EC 4.3.1.17). Catalysed by L-serine dehydratase: BRX40_14495.
- O-Phospho-L-serine <=> 3-Phosphonooxypyruvate. O-Phospho-L-serine + 2-Oxoglutarate <=> 3-Phosphonooxypyruvate + L-Glutamate (R04173, EC 2.6.1.52). Catalysed by phosphoserine aminotransferase: BRX40_04000.
- 3-Phosphonooxypyruvate <=> 3-Phospho-D-glycerate. 3-Phospho-D-glycerate + NAD+ <=> 3-Phosphonooxypyruvate + NADH + H+ (R01513, EC 1.1.1.95). Catalysed by D-3-phosphoglycerate dehydrogenase / 2-oxoglutarate reductase: BRX40_03995.
- O-Phospho-L-serine => L-Cysteine. O-Phospho-L-serine + Hydrogen sulfide <=> L-Cysteine + Orthophosphate (R07274, EC 2.5.1.47). Catalysed by cysteine synthase: BRX40_18410, BRX40_19230.
- L-Methionine S-oxide => L-Methionine. L-Methionine + Thioredoxin disulfide + H2O <=> L-Methionine S-oxide + Thioredoxin (R02025, EC 1.8.4.14). Catalysed by L-methionine (R)-S-oxide reductase: BRX40_18095.
- (2R)-3-Sulfolactate <=> 3-Sulfopyruvate. (2R)-3-Sulfolactate + NAD+ <=> 3-Sulfopyruvate + NADH + H+ (R07136, EC 1.1.1.37). Catalysed by malate dehydrogenase: BRX40_08475.

Name of this pathway: Cysteine and methionine metabolism - Sphingomonas koreensis
KEGG pathway skr00270
Class: Metabolism > Amino acid metabolism

Cysteine and methionine are sulfur-containing amino acids. Cysteine is synthesized from serine through different pathways in different organism groups. In bacteria and plants, cysteine is converted from serine (via acetylserine) by transfer of hydrogen sulfide. In animals, methionine-derived homocysteine is used as sulfur source and its condensation product with serine (cystathionine) is converted to cysteine. Cysteine is metabolized to pyruvate in multiple routes. Methionine is an essential amino acid, which animals cannot synthesize. In bacteria and plants, methionine is synthesized from aspartate. S-Adenosylmethionine (SAM), synthesized from methionine and ATP, is a methyl group donor in many important transfer reactions including DNA methylation for regulation of gene expression. SAM may also be used to regenerate methionine in the methionine salvage pathway.

Modules complete in this genome:
- Cysteine biosynthesis, serine => cysteine (M00021)
